RNA processing > pre-mRNA splicing > U2-type-intron-specific major spliceosome > U2 small nuclear ribonucleoprotein particle (snRNP)
Elaeis guineensis, MapMan bin assignment (PLAZA 5.0)

Identifier: 16.2.1.2
Parent bin: RNA processing > pre-mRNA splicing > U2-type-intron-specific major spliceosome
Child terms with annotated genes: RNA processing > pre-mRNA splicing > U2-type-intron-specific major spliceosome > U2 small nuclear ribonucleoprotein particle (snRNP) > protein factor (U2A) (1); RNA processing > pre-mRNA splicing > U2-type-intron-specific major spliceosome > U2 small nuclear ribonucleoprotein particle (snRNP) > snRNP-associated protein (SR140) (2); RNA processing > pre-mRNA splicing > U2-type-intron-specific major spliceosome > U2 small nuclear ribonucleoprotein particle (snRNP) > U2AF pre-RNA splicing auxiliary factor heterodimer (9); RNA processing > pre-mRNA splicing > U2-type-intron-specific major spliceosome > U2 small nuclear ribonucleoprotein particle (snRNP) > protein factor (U2B) (1); RNA processing > pre-mRNA splicing > U2-type-intron-specific major spliceosome > U2 small nuclear ribonucleoprotein particle (snRNP) > splicing factor 3A complex (7); RNA processing > pre-mRNA splicing > U2-type-intron-specific major spliceosome > U2 small nuclear ribonucleoprotein particle (snRNP) > splicing factor 3B complex (11); RNA processing > pre-mRNA splicing > U2-type-intron-specific major spliceosome > U2 small nuclear ribonucleoprotein particle (snRNP) > pre-mRNA splicing factor (PHF5) (2); RNA processing > pre-mRNA splicing > U2-type-intron-specific major spliceosome > U2 small nuclear ribonucleoprotein particle (snRNP) > pre-mRNA splicing factor (SPF30) (1); RNA processing > pre-mRNA splicing > U2-type-intron-specific major spliceosome > U2 small nuclear ribonucleoprotein particle (snRNP) > pre-mRNA splicing factor (SPF31) (2); RNA processing > pre-mRNA splicing > U2-type-intron-specific major spliceosome > U2 small nuclear ribonucleoprotein particle (snRNP) > pre-mRNA splicing factor (SFPS/DRT111) (2); RNA processing > pre-mRNA splicing > U2-type-intron-specific major spliceosome > U2 small nuclear ribonucleoprotein particle (snRNP) > pre-mRNA splicing factor (SF1) (4)

RNA processing > pre-mRNA splicing > U2-type-intron-specific major spliceosome > U2 small nuclear ribonucleoprotein particle (snRNP) > protein factor (U2A) (1):
p5.00_sc00801_p0001

RNA processing > pre-mRNA splicing > U2-type-intron-specific major spliceosome > U2 small nuclear ribonucleoprotein particle (snRNP) > snRNP-associated protein (SR140) (2):
p5.00_sc00009_p0182, p5.00_sc00056_p0050

RNA processing > pre-mRNA splicing > U2-type-intron-specific major spliceosome > U2 small nuclear ribonucleoprotein particle (snRNP) > U2AF pre-RNA splicing auxiliary factor heterodimer (9):
p5.00_sc00223_p0006, p5.00_sc00072_p0087, p5.00_sc00106_p0026, p5.00_sc00026_p0023, p5.00_sc00080_p0019, p5.00_sc00127_p0039, p5.00_sc00127_p0040, p5.00_sc00004_p0059, p5.00_sc00103_p0127

RNA processing > pre-mRNA splicing > U2-type-intron-specific major spliceosome > U2 small nuclear ribonucleoprotein particle (snRNP) > protein factor (U2B) (1):
p5.00_sc00007_p0054

RNA processing > pre-mRNA splicing > U2-type-intron-specific major spliceosome > U2 small nuclear ribonucleoprotein particle (snRNP) > splicing factor 3A complex (7):
p5.00_sc00018_p0101, p5.00_sc00043_p0090, p5.00_sc00043_p0096, p5.00_sc00010_p0062, p5.00_sc00043_p0092, p5.00_sc00004_p0178, p5.00_sc00043_p0097

RNA processing > pre-mRNA splicing > U2-type-intron-specific major spliceosome > U2 small nuclear ribonucleoprotein particle (snRNP) > splicing factor 3B complex (11):
p5.00_sc00036_p0020, p5.00_sc00100_p0039, p5.00_sc00103_p0118, p5.00_sc00094_p0039, p5.00_sc00113_p0036, p5.00_sc00210_p0003, p5.00_sc00011_p0046, p5.00_sc00035_p0110, p5.00_sc00029_p0019, p5.00_sc00030_p0112, p5.00_sc00077_p0049

RNA processing > pre-mRNA splicing > U2-type-intron-specific major spliceosome > U2 small nuclear ribonucleoprotein particle (snRNP) > pre-mRNA splicing factor (PHF5) (2):
p5.00_sc00052_p0037 p5.00_sc02349_p0001

RNA processing > pre-mRNA splicing > U2-type-intron-specific major spliceosome > U2 small nuclear ribonucleoprotein particle (snRNP) > pre-mRNA splicing factor (SPF30) (1):
- p5.00_sc00192_p0013

RNA processing > pre-mRNA splicing > U2-type-intron-specific major spliceosome > U2 small nuclear ribonucleoprotein particle (snRNP) > pre-mRNA splicing factor (SPF31) (2):
p5.00_sc00001_p0836, p5.00_sc00031_p0146

RNA processing > pre-mRNA splicing > U2-type-intron-specific major spliceosome > U2 small nuclear ribonucleoprotein particle (snRNP) > pre-mRNA splicing factor (SFPS/DRT111) (2):
p5.00_sc00022_p0045, p5.00_sc00010_p0061

RNA processing > pre-mRNA splicing > U2-type-intron-specific major spliceosome > U2 small nuclear ribonucleoprotein particle (snRNP) > pre-mRNA splicing factor (SF1) (4):
- p5.00_sc00229_p0012
- p5.00_sc00423_p0023
- p5.00_sc00078_p0005
- p5.00_sc00152_p0011
